Pathway: Pyrimidine metabolism - Actinobacillus suis ATCC 33415
KEGG pathway ass00240
Organism: Actinobacillus suis ATCC 33415 (Prokaryotes > Bacteria > other Gammaproteobacteria > Actinobacillus)
Projected from a reference pathway through KEGG orthologs, so not all of it need apply to this organism.
Class: Metabolism > Nucleotide metabolism

Pyrimidine deoxyribonucleotide biosynthesis, UDP => dTTP (module M00938, complete in this genome)
1. UDP => dUDP. dUDP + Thioredoxin disulfide + H2O <=> Thioredoxin + UDP (R02018, EC 1.17.4.1). Catalysed by ribonucleoside-diphosphate reductase alpha chain: nrdA (ASU1_01715), ASU1_06440; ribonucleoside-diphosphate reductase beta chain: nrdB (ASU1_01710), ASU1_06445.
2. dUDP <=> dUTP. ATP + dUDP <=> ADP + dUTP (R02331, EC 2.7.4.6). Catalysed by nucleoside-diphosphate kinase: ASU1_02245.
3. dUTP => dUMP. dUTP + H2O <=> dUMP + Diphosphate (R02100, EC 3.6.1.23). Catalysed by dUTP diphosphatase: dut (ASU1_07440).
4. dUMP => dTMP. dUMP + 5,10-Methylenetetrahydrofolate <=> Dihydrofolate + dTMP (R02101, EC 2.1.1.45). Catalysed by thymidylate synthase: thyA (ASU1_06615).
5. dTMP => dTDP. ATP + dTMP <=> ADP + dTDP (R02094, EC 2.7.4.9). Catalysed by dTMP kinase: tmk (ASU1_08350).
6. dTDP <=> dTTP. ATP + dTDP <=> ADP + dTTP (R02093, EC 2.7.4.6). Catalysed by nucleoside-diphosphate kinase: ASU1_02245.

Pyrimidine ribonucleotide biosynthesis, UMP => UDP/UTP,CDP/CTP (module M00052, complete in this genome)
1. UMP <=> UDP. ATP + UMP <=> ADP + UDP (R00158, EC 2.7.4.22). Catalysed by uridylate kinase: pyrH (ASU1_03970).
2. UDP <=> UTP. ATP + UDP <=> ADP + UTP (R00156, EC 2.7.4.6). Catalysed by nucleoside-diphosphate kinase: ASU1_02245.
3. UTP => CTP. ATP + UTP + Ammonia <=> ADP + Orthophosphate + CTP (R00571, EC 6.3.4.2). Catalysed by CTP synthase: pyrG (ASU1_06510). Alternatively: ATP + UTP + L-Glutamine + H2O <=> ADP + Orthophosphate + CTP + L-Glutamate (R00573, EC 6.3.4.2). Catalysed by CTP synthase: pyrG.
4. CTP <=> CDP. ATP + CDP <=> ADP + CTP (R00570, EC 2.7.4.6). Catalysed by nucleoside-diphosphate kinase: ASU1_02245.

Deoxyribonucleotide biosynthesis, ADP/GDP/CDP/UDP => dATP/dGTP/dCTP/dUTP (module M00053, complete in this genome)
1. ADP => dADP. dADP + Thioredoxin disulfide + H2O <=> Thioredoxin + ADP (R02017, EC 1.17.4.1). Catalysed by ribonucleoside-diphosphate reductase alpha chain: nrdA, ASU1_06440; ribonucleoside-diphosphate reductase beta chain: nrdB, ASU1_06445.
2. dADP => dATP. ATP + dADP <=> ADP + dATP (R01137, EC 2.7.4.6). Catalysed by nucleoside-diphosphate kinase: ASU1_02245.
3. New starting compound: GDP => dGDP. dGDP + Thioredoxin disulfide + H2O <=> GDP + Thioredoxin (R02019, EC 1.17.4.1). Catalysed by ribonucleoside-diphosphate reductase alpha chain: nrdA, ASU1_06440; ribonucleoside-diphosphate reductase beta chain: nrdB, ASU1_06445.
4. dGDP => dGTP. ATP + dGDP <=> ADP + dGTP (R01857, EC 2.7.4.6). Catalysed by nucleoside-diphosphate kinase: ASU1_02245.
5. New starting compound: CDP => dCDP. dCDP + Thioredoxin disulfide + H2O <=> Thioredoxin + CDP (R02024, EC 1.17.4.1). Catalysed by ribonucleoside-diphosphate reductase alpha chain: nrdA, ASU1_06440; ribonucleoside-diphosphate reductase beta chain: nrdB, ASU1_06445.
6. dCDP <=> dCTP. ATP + dCDP <=> ADP + dCTP (R02326, EC 2.7.4.6). Catalysed by nucleoside-diphosphate kinase: ASU1_02245.
7. New starting compound: UDP => dUDP. Reaction R02018 (nrdA, ASU1_06440, nrdB, ASU1_06445), as in step 1 of module M00938.
8. dUDP <=> dUTP. Reaction R02331 (ASU1_02245), as in step 2 of module M00938.

De novo pyrimidine biosynthesis, glutamine (+ PRPP) => UMP (module M00051, partly present)
1. L-Glutamine => Carbamoyl phosphate. Reaction R00575. No gene is listed for this step.
2. Carbamoyl phosphate => N-Carbamoyl-L-aspartate. Reaction R01397. No gene is listed for this step.
3. N-Carbamoyl-L-aspartate <=> (S)-Dihydroorotate. Reaction R01993. No gene is listed for this step.
4. (S)-Dihydroorotate <=> Orotate. (S)-Dihydroorotate + Quinone <=> Orotate + Hydroquinone (R01868, EC 1.3.5.2). Catalysed by dihydroorotate dehydrogenase: ASU1_02820.
5. Orotate + 5-Phospho-alpha-D-ribose 1-diphosphate <=> Orotidine 5'-phosphate. Orotidine 5'-phosphate + Diphosphate <=> Orotate + 5-Phospho-alpha-D-ribose 1-diphosphate (R01870, EC 2.4.2.10). Catalysed by orotate phosphoribosyltransferase: pyrE (ASU1_05505).
6. Orotidine 5'-phosphate => UMP. Orotidine 5'-phosphate <=> UMP + CO2 (R00965, EC 4.1.1.23). Catalysed by orotidine-5'-phosphate decarboxylase: ASU1_03130.

Further reactions
  3-Oxopropanoate => 3-Hydroxypropanoate. 3-Hydroxypropanoate + NADP+ <=> 3-Oxopropanoate + NADPH + H+ (R09289, EC 1.1.1.-). Catalysed by 3-hydroxy acid dehydrogenase / malonic semialdehyde reductase: ASU1_02765.
  Uracil => UMP. UMP + Diphosphate <=> Uracil + 5-Phospho-alpha-D-ribose 1-diphosphate (R00966, EC 2.4.2.9). Catalysed by uracil phosphoribosyltransferase: upp (ASU1_05240); pyrimidine operon attenuation protein / uracil phosphoribosyltransferase: ASU1_05225.
  UMP => Uridine. UMP + H2O <=> Uridine + Orthophosphate (R00963, EC 3.1.3.5, 3.1.3.-). Catalysed by 5'/3'-nucleotidase: surE (ASU1_07610); pyrimidine 5'-nucleotidase: ASU1_06530; 5'-nucleotidase / UDP-sugar diphosphatase: ushA (ASU1_02850).
  Uridine => UMP. ATP + Uridine <=> ADP + UMP (R00964, EC 2.7.1.48). Catalysed by uridine kinase: ASU1_04905.
  UMP => Uracil. UMP + H2O <=> Uracil + D-Ribose 5-phosphate (R12955, EC 3.2.2.10). Catalysed by pyrimidine/purine-5'-nucleotide nucleosidase: ASU1_06455.
  Uridine => UMP. UTP + Uridine <=> UDP + UMP (R00967). Catalysed by uridine kinase: ASU1_04905.
  Uridine => UMP. GTP + Uridine <=> GDP + UMP (R00968, EC 2.7.1.48). Catalysed by uridine kinase: ASU1_04905.
  Uridine => UMP. ITP + Uridine <=> IDP + UMP (R00970). Catalysed by uridine kinase: ASU1_04905.
  Uridine <=> Uracil. Uridine + Orthophosphate <=> Uracil + alpha-D-Ribose 1-phosphate (R01876, EC 2.4.2.3). Catalysed by uridine phosphorylase: ASU1_08225.
  Uridine => UMP. dGTP + Uridine <=> dGDP + UMP (R01880). Catalysed by uridine kinase: ASU1_04905.
  Uridine => UMP. dTTP + Uridine <=> dTDP + UMP (R02097). Catalysed by uridine kinase: ASU1_04905.
  Uridine => UMP. dCTP + Uridine <=> dCDP + UMP (R02327). Catalysed by uridine kinase: ASU1_04905.
  Uridine => UMP. dUTP + Uridine <=> dUDP + UMP (R02332). Catalysed by uridine kinase: ASU1_04905.
  dUMP => dUDP. ATP + dUMP <=> ADP + dUDP (R02098, EC 2.7.4.9). Catalysed by dTMP kinase: tmk.
  dUMP => Deoxyuridine. dUMP + H2O <=> Deoxyuridine + Orthophosphate (R02102, EC 3.1.3.5, 3.1.3.-). Catalysed by 5'/3'-nucleotidase: surE; pyrimidine 5'-nucleotidase: ASU1_06530; 5'-nucleotidase / UDP-sugar diphosphatase: ushA.
  Deoxyuridine => dUMP. ATP + Deoxyuridine <=> ADP + dUMP (R02099, EC 2.7.1.21). Catalysed by thymidine kinase: ASU1_03675.
  Deoxyuridine <=> Uracil. Deoxyuridine + Orthophosphate <=> Uracil + 2-Deoxy-D-ribose 1-phosphate (R02484, EC 2.4.2.3). Catalysed by uridine phosphorylase: ASU1_08225.
  dTMP => Thymidine. dTMP + H2O <=> Thymidine + Orthophosphate (R01569, EC 3.1.3.5, 3.1.3.-). Catalysed by 5'/3'-nucleotidase: surE; pyrimidine 5'-nucleotidase: ASU1_06530; 5'-nucleotidase / UDP-sugar diphosphatase: ushA.
  Thymidine => dTMP. ATP + Thymidine <=> ADP + dTMP (R01567, EC 2.7.1.21). Catalysed by thymidine kinase: ASU1_03675.
  dTMP => Thymine. dTMP + H2O <=> Thymine + 2-Deoxy-D-ribose 1-phosphate (R12956, EC 3.2.2.10). Catalysed by pyrimidine/purine-5'-nucleotide nucleosidase: ASU1_06455.
  dTTP => dTMP. dTTP + H2O <=> dTMP + Diphosphate (R11323, EC 3.6.1.9, 3.6.1.-). Catalysed by nucleoside triphosphate diphosphatase: ASU1_03640; nucleoside triphosphate pyrophosphatase: ASU1_01455.
  UTP => UMP. UTP + H2O <=> UMP + Diphosphate (R00662, EC 3.6.1.9, 3.6.1.-). Catalysed by nucleoside triphosphate diphosphatase: ASU1_03640; nucleoside triphosphate pyrophosphatase: ASU1_01455.
  UTP => dUTP. UTP + Formate <=> dUTP + CO2 + H2O (R11635, EC 1.1.98.6). Catalysed by ribonucleoside-triphosphate reductase (formate): ASU1_06355.
  CTP => CMP. CTP + H2O <=> CMP + Diphosphate (R00515, EC 3.6.1.9, 3.6.1.-). Catalysed by nucleoside triphosphate diphosphatase: ASU1_03640; nucleoside triphosphate pyrophosphatase: ASU1_01455.
  CMP => Cytosine. CMP + H2O <=> Cytosine + D-Ribose 5-phosphate (R00510, EC 3.2.2.10). Catalysed by pyrimidine/purine-5'-nucleotide nucleosidase: ASU1_06455.
  Cytidine => CMP. ATP + Cytidine <=> ADP + CMP (R00513, EC 2.7.1.48). Catalysed by uridine kinase: ASU1_04905.
  CMP => Cytidine. CMP + H2O <=> Cytidine + Orthophosphate (R00511, EC 3.1.3.5, 3.1.3.-). Catalysed by 5'/3'-nucleotidase: surE; pyrimidine 5'-nucleotidase: ASU1_06530; 5'-nucleotidase / UDP-sugar diphosphatase: ushA.
  Cytidine => CMP. UTP + Cytidine <=> UDP + CMP (R00516). Catalysed by uridine kinase: ASU1_04905.
  CMP <=> CDP. ATP + CMP <=> ADP + CDP (R00512, EC 2.7.4.25). Catalysed by CMP/dCMP kinase: cmk (ASU1_03105).
  dCMP => Deoxycytidine. dCMP + H2O <=> Deoxycytidine + Orthophosphate (R01664, EC 3.1.3.5, 3.1.3.-). Catalysed by 5'/3'-nucleotidase: surE; pyrimidine 5'-nucleotidase: ASU1_06530; 5'-nucleotidase / UDP-sugar diphosphatase: ushA.
  dCMP <=> dCDP. ATP + dCMP <=> ADP + dCDP (R01665, EC 2.7.4.25). Catalysed by CMP/dCMP kinase: cmk.
  2'-Deoxy-5-hydroxymethylcytidine-5'-diphosphate => 2'-Deoxy-5-hydroxymethylcytidine-5'-triphosphate. 2'-Deoxy-5-hydroxymethylcytidine-5'-diphosphate + ATP <=> 2'-Deoxy-5-hydroxymethylcytidine-5'-triphosphate + ADP (R00139, EC 2.7.4.6). Catalysed by nucleoside-diphosphate kinase: ASU1_02245.
  Deoxycytidine => Deoxyuridine. Deoxycytidine + H2O <=> Deoxyuridine + Ammonia (R02485, EC 3.5.4.5). Catalysed by cytidine deaminase: ASU1_00105.
  dCTP => dUTP. dCTP + H2O <=> dUTP + Ammonia (R02325, EC 3.5.4.13). Catalysed by dCTP deaminase: dcd (ASU1_04910).
  Cytidine => CMP. GTP + Cytidine <=> GDP + CMP (R00517, EC 2.7.1.48). Catalysed by uridine kinase: ASU1_04905.
  Cytidine => CMP. dATP + Cytidine <=> dADP + CMP (R01548). Catalysed by uridine kinase: ASU1_04905.
  Cytidine => Uridine. Cytidine + H2O <=> Uridine + Ammonia (R01878, EC 3.5.4.5). Catalysed by cytidine deaminase: ASU1_00105.
  Cytidine => CMP. dGTP + Cytidine <=> dGDP + CMP (R02091). Catalysed by uridine kinase: ASU1_04905.
  Cytidine => CMP. dCTP + Cytidine <=> dCDP + CMP (R02371). Catalysed by uridine kinase: ASU1_04905.
  Cytidine => CMP. dUTP + Cytidine <=> dUDP + CMP (R02372). Catalysed by uridine kinase: ASU1_04905.
  CTP => dCTP. CTP + Formate <=> dCTP + CO2 + H2O (R11636, EC 1.1.98.6). Catalysed by ribonucleoside-triphosphate reductase (formate): ASU1_06355.
  2',3'-Cyclic UMP => 3'-UMP. 2',3'-Cyclic UMP + H2O <=> 3'-UMP (R03538, EC 3.1.4.16). Catalysed by 2',3'-cyclic-nucleotide 2'-phosphodiesterase / 3'-nucleotidase: cpdB (ASU1_03550), ASU1_09845.
  3'-UMP => Uridine. 3'-UMP + H2O <=> Uridine + Orthophosphate (R01877, EC 3.1.3.6). Catalysed by 2',3'-cyclic-nucleotide 2'-phosphodiesterase / 3'-nucleotidase: cpdB, ASU1_09845; 5'/3'-nucleotidase: surE.
  2',3'-Cyclic CMP => 3'-CMP. 2',3'-Cyclic CMP + H2O <=> 3'-CMP (R03929, EC 3.1.4.16). Catalysed by 2',3'-cyclic-nucleotide 2'-phosphodiesterase / 3'-nucleotidase: cpdB, ASU1_09845.
  3'-CMP => Cytidine. 3'-CMP + H2O <=> Cytidine + Orthophosphate (R02370, EC 3.1.3.6). Catalysed by 2',3'-cyclic-nucleotide 2'-phosphodiesterase / 3'-nucleotidase: cpdB, ASU1_09845; 5'/3'-nucleotidase: surE.

Modules complete in this genome
  Pyrimidine ribonucleotide biosynthesis, UMP => UDP/UTP,CDP/CTP (M00052)
  Deoxyribonucleotide biosynthesis, ADP/GDP/CDP/UDP => dATP/dGTP/dCTP/dUTP (M00053)
  Pyrimidine deoxyribonucleotide biosynthesis, UDP => dTTP (M00938)
